Path2Models BMID000000142116: Starch and sucrose metabolism
Organism: Thermoanaerobacterium saccharolyticum (strain DSM 8691 / JW/SL-YS485)
18 reactions and 18 genes.
The model assigns no subsystems; reactions are grouped by the KEGG pathway of their KEGG reaction, so a group may be only a fragment of its pathway. Arrows are two-way because the pipeline did not curate directions.

- beta-D-fructofuranose 6-phosphate(2-) ⇌ alpha-D-glucose 6-phosphate(2-) in the intracellular. alpha-D-Glucose 6-phosphate ketol-isomerase (EC 5.3.1.9), encoded by Tsac_1393.
- alpha-D-glucose 6-phosphate(2-) ⇌ alpha-D-glucose 1-phosphate(2-) in the intracellular. alpha-D-Glucose 1-phosphate 1,6-phosphomutase (EC 5.4.2.10, 5.4.2.2, 5.4.2.5, 5.4.2.6, 5.4.2.8), encoded by Tsac_1474.
- H(+) + diphosphate(3-) + UDP-D-glucose(2-) ⇌ H(+) + UTP (3-) + alpha-D-glucose 1-phosphate(2-) in the intracellular. UTP:alpha-D-glucose-1-phosphate uridylyltransferase (EC 2.7.7.9), encoded by Tsac_1476 or Tsac_2540.
- linear maltodextrin + alpha-D-glucose 1-phosphate(2-) ⇌ starch + phosphate in the intracellular. 1,4-alpha-D-Glucan:orthophosphate alpha-D-glucosyltransferase (EC 2.4.1.1), encoded by Tsac_1355.
- starch + H2O ⇌ starch + alpha-D-glucose in the intracellular. 1,4-alpha-D-Glucan glucohydrolase (EC 3.2.1.10, 3.2.1.3), encoded by Tsac_1365.
- H(+) + alpha-D-glucose 6-phosphate(2-) + ADP ⇌ ATP + alpha-D-glucose in the intracellular. ATP:alpha-D-glucose 6-phosphotransferase (EC 2.7.1.1, 2.7.1.2), encoded by Tsac_0634 or Tsac_1255 or Tsac_2297.
- sucrose + H2O ⇌ beta-D-fructofuranose + alpha-D-glucose in the intracellular. sucrose alpha-glucohydrolase (EC 3.2.1.20, 3.2.1.21, 3.2.1.22, 3.2.1.26, 3.2.1.48), encoded by Tsac_0764.
- H2O + D-glucoside ⇌ a primary alcohol + alpha-D-glucose in the intracellular. D-Glucoside glucohydrolase (EC 3.2.1.21), encoded by Tsac_0339 or Tsac_2208.
- maltose + H2O ⇌ 2 alpha-D-glucose in the intracellular. maltose glucohydrolase (EC 3.2.1.20), encoded by Tsac_0764.
- H2O + alpha-D-glucose 6-phosphate(2-) ⇌ phosphate + alpha-D-glucose in the intracellular. alpha-D-Glucose 6-phosphate phosphohydrolase (EC 3.1.3.9), encoded by Tsac_0634 or Tsac_1255 or Tsac_2297.
- beta-D-glucose 1-phosphate(2-) ⇌ beta-D-glucose 6-phosphate(2-) in the intracellular. beta-D-Glucose 1-phosphate 1,6-phosphomutase (EC 5.4.2.6), encoded by Tsac_1517.
- 2 H(+) + alpha,alpha-trehalose 6-phosphate(2-) + Protein histidine ⇌ alpha,alpha-trehalose + Protein N(pi)-phospho-L-histidine in the intracellular. R02780 (EC 2.7.1.69), encoded by Tsac_0031 or Tsac_0108.
- 2 H(+) + maltose 6'-phosphate(2-) + Protein histidine ⇌ maltose + Protein N(pi)-phospho-L-histidine in the intracellular. Protein-N(pai)-phosphohistidine:sugar N(pai)-phosphotransferase (EC 2.7.1.69), encoded by Tsac_0031 or Tsac_0108.
- maltose ⇌ D-glucopyranose + linear maltodextrin in the intracellular. 1,4-alpha-D-Glucan:1,4-alpha-D-glucan 4-alpha-D-glycosyltransferase (EC 2.4.1.25), encoded by Tsac_0764.
- H2O + Cellulose ⇌ beta-D-glucose + Cellulose in the intracellular. 1,4-beta-D-Glucan glucohydrolase (EC 3.2.1.21), encoded by Tsac_0339 or Tsac_2208.
- H2O + cellobiose ⇌ 2 beta-D-glucose in the intracellular. cellobiose glucohydrolase (EC 3.2.1.21), encoded by Tsac_0339 or Tsac_2208.
- H2O + Cellulose ⇌ cellobiose + Cellulose in the intracellular. 1,4-(1,3;1,4)-beta-D-Glucan 4-glucanohydrolase (EC 3.2.1.4, 3.2.1.91), encoded by Tsac_0338 or Tsac_2253.
- H2O + 1,4-beta-D-Xylan ⇌ D-xylose + 1,4-beta-D-Xylan in the intracellular. D-xylose xylohydrolase (EC 3.2.1.37), encoded by Tsac_1452.